Organism: Pluralibacter gergoviae FB2, genome GCF_000757785.1 (Gammaproteobacteria); 13 of 18 orthologous groups of one pathway present.

- GlpA, Glycerol-3-phosphate dehydrogenase (COG0578; EC 1.1.5.3): LG71_RS03040 (WP_043081215.1, 502 aa), LG71_RS11900 (WP_043082762.1, 542 aa)
  a quinone + sn-glycerol 3-phosphate = dihydroxyacetone phosphate + a quinol
- GpsA, Glycerol-3-phosphate dehydrogenase (COG0240; EC 1.1.1.94): LG71_RS02235 (WP_043081077.1, 339 aa)
  (1) sn-glycerol 3-phosphate + NAD(+) = dihydroxyacetone phosphate + NADH + H(+). (2) sn-glycerol 3-phosphate + NADP(+) = dihydroxyacetone phosphate + NADPH + H(+)
- DAK1, Dihydroxyacetone kinase (COG2376; EC 2.7.1.29;EC 2.7.1.121): LG71_RS00665 (WP_043080794.1, 548 aa), LG71_RS12960 (WP_043083024.1, 356 aa), LG71_RS12965 (WP_043083025.1, 210 aa), LG71_RS12975 (WP_043083027.1, 548 aa)
  dihydroxyacetone + ATP = dihydroxyacetone phosphate + ADP + H(+); dihydroxyacetone + phosphoenolpyruvate = dihydroxyacetone phosphate + pyruvate
- GldA, Glycerol dehydrogenase (COG0371; EC 1.1.1.6): LG71_RS12955 (WP_043083023.1, 365 aa)
  glycerol + NAD(+) = dihydroxyacetone + NADH + H(+)
- Idi, Isopentenyldiphosphate isomerase (COG1443; EC 5.3.3.2): LG71_RS08710 (WP_043082131.1, 177 aa), LG71_RS11555 (WP_043082689.1, 180 aa)
  isopentenyl diphosphate = dimethylallyl diphosphate
- LldD, Isopentenyl-diphosphate delta-isomerase (COG1304; EC 5.3.3.2): LG71_RS02215 (WP_043081074.1, 395 aa)
  isopentenyl diphosphate = dimethylallyl diphosphate
- Dxr, 1-deoxy-D-xylulose 5-phosphate reductoisomerase (COG0743; EC 1.1.1.267): LG71_RS23675 (WP_043085913.1, 398 aa)
  2-C-methyl-D-erythritol 4-phosphate + NADP(+) = 1-deoxy-D-xylulose 5-phosphate + NADPH + H(+)
- IspA, Geranylgeranyl pyrophosphate synthase (COG0142; EC 2.5.1.10): LG71_RS01130 (WP_043080880.1, 323 aa), LG71_RS22715 (WP_043085646.1, 299 aa)
  isopentenyl diphosphate + (2E)-geranyl diphosphate = (2E,6E)-farnesyl diphosphate + diphosphate
- IspD, 2-C-methyl-D-erythritol 4-phosphate cytidylyltransferase (COG1211; EC 2.7.7.60): LG71_RS09325 (WP_043082258.1, 236 aa)
  2-C-methyl-D-erythritol 4-phosphate + CTP + H(+) = 4-CDP-2-C-methyl-D-erythritol + diphosphate
- IspE, 4-diphosphocytidyl-2-C-methyl-D-erythritol 2-phosphate synthase (COG1947; EC 2.7.1.148): LG71_RS14670 (WP_043083480.1, 287 aa)
  4-CDP-2-C-methyl-D-erythritol + ATP = 4-CDP-2-C-methyl-D-erythritol 2-phosphate + ADP + H(+)
- IspF, 2-C-methyl-D-erythritol 2,4-cyclodiphosphate synthase (COG0245; EC 4.6.1.12): LG71_RS09330 (WP_043082259.1, 159 aa)
  4-CDP-2-C-methyl-D-erythritol 2-phosphate = 2-C-methyl-D-erythritol 2,4-cyclic diphosphate + CMP
- IspG, 4-hydroxy-3-methylbut-2-enyl diphosphate synthase IspG/GcpE (COG0821; EC 1.17.7.1;EC 1.17.7.3): LG71_RS10750 (WP_043082544.1, 373 aa)
  (2E)-4-hydroxy-3-methylbut-2-enyl diphosphate + 2 oxidized [2Fe-2S]-[ferredoxin] + H2O = 2-C-methyl-D-erythritol 2,4-cyclic diphosphate + 2 reduced [2Fe-2S]-[ferredoxin] + H(+); (2E)-4-hydroxy-3-methylbut-2-enyl diphosphate + oxidized [flavodoxin] + H2O + 2 H(+) = 2-C-methyl-D-erythritol 2,4-cyclic diphosphate + reduced [flavodoxin]
- IspH, 4-Hydroxy-3-methylbut-2-enyl diphosphate reductase IspH (COG0761; EC 1.17.7.4): LG71_RS24335 (WP_043086063.1, 316 aa)
  (1) isopentenyl diphosphate + 2 oxidized [2Fe-2S]-[ferredoxin] + H2O = (2E)-4-hydroxy-3-methylbut-2-enyl diphosphate + 2 reduced [2Fe-2S]-[ferredoxin] + 2 H(+). (2) dimethylallyl diphosphate + 2 oxidized [2Fe-2S]-[ferredoxin] + H2O = (2E)-4-hydroxy-3-methylbut-2-enyl diphosphate + 2 reduced [2Fe-2S]-[ferredoxin] + 2 H(+)
Not found in this genome: PksG (COG3425), HMG1 (COG1257), ERG12 (COG1577), ERG8 (COG3890), MVD1 (COG3407)

Pathway or system: Isoprenoid biosynthesis.
